cyanide degradation in Candidatus Alloclostridium intestinigallinarum
Subsystem of Alloclostridium_intestinigallinarum_corn_gapFilled_adapted (ParkinsonLab/Chicken_microbiome), a genome-scale metabolic model of Candidatus Alloclostridium intestinigallinarum. It holds 3 reactions and 1 gene.

- HCN + Cysteine <=> H+ + H2S + L-3-Cyanoalanine in the cytosol. Cysteine hydrogen-sulfide-lyase (adding HCN) (EC 4.4.1.9), encoded by k141_789_3270_4187.
- L-Cysteine + HCN => H+ + H2S + L-3-Cyanoalanine in the cytosol. L-cysteine hydrogen-sulfide-lyase (adding HCN) (EC 4.4.1.9), encoded by k141_789_3270_4187.
- HCN + D-Cysteine => H+ + H2S + L-3-Cyanoalanine in the cytosol. Cysteine hydrogen-sulfide-lyase (adding HCN) (EC 4.4.1.9), encoded by k141_789_3270_4187.